Ribosome biogenesis in eukaryotes - Xenorhabdus nematophila ATCC 19061
KEGG pathway xne03008
Organism: Xenorhabdus nematophila ATCC 19061 (Prokaryotes > Bacteria > Enterobacteria > Xenorhabdus)
Derived from the reference map by orthology, which does not show that the pathway is active here.
Class: Genetic Information Processing > Translation

Ribosomes are the cellular factories responsible for making proteins. In eukaryotes, ribosome biogenesis involves the production and correct assembly of four rRNAs and about 80 ribosomal proteins. It requires hundreds of factors not present in the mature particle. In the absence of these proteins, ribosome biogenesis is stalled and cell growth is terminated even under optimal growth conditions. The primary pre-rRNA transcript is assembled into the 90S pre-ribosome, which contains both 40S and 60S assembly factors. Within this complex, the pre-rRNA is cleaved. pre-60S ribosomes are subjected to several sequential processing steps in the nucleoplasm involving numerous assembly intermediates before it is exported to the cytoplasm and matured into the 60S ribosomal subunit. The pre-40S ribosome is matured to the small ribosomal subunit in the cytoplasm by cleavage.

## Genes
- rnc (XNC1_3273): RNase III, ds RNA [K03685; EC 3.1.26.3]
- orn (XNC1_0435): oligoribonuclease [K13288; EC 3.1.-.-]
